Translation factors in Clostridium botulinum A ATCC 3502

Genome GCF_000063585.1 (Clostridia); 12 of 21 orthologous groups present.

- TufA, Translation elongation factor EF-Tu, a GTPase (COG0050): CBO_RS17235 (WP_003357263.1, 397 aa)
- Pth, Peptidyl-tRNA hydrolase (COG0193; EC 3.1.1.29): CBO_RS17600 (WP_012048384.1, 189 aa)
- PrfA, Protein chain release factor RF1 (COG0216): CBO_RS00860 (WP_170876206.1, 359 aa)
- Efp, Translation elongation factor P (EF-P)/translation initiation factor 5A (eIF-5A) (COG0231): CBO_RS09310 (WP_003358905.1, 185 aa)
- Tsf, Translation elongation factor EF-Ts (COG0264): CBO_RS11895 (WP_003384678.1, 307 aa)
- InfC, Translation initiation factor IF-3 (COG0290): CBO_RS15390 (WP_012048135.1, 173 aa)
- InfA, Translation initiation factor IF-1 (COG0361): CBO_RS17105 (WP_003357316.1, 72 aa)
- FusA, Translation elongation factor EF-G, a GTPase (COG0480): CBO_RS10255 (WP_011986612.1, 137 aa), CBO_RS10280 (WP_011986616.1, 651 aa), CBO_RS17240 (WP_003357512.1, 689 aa), CBO_RS17410 (WP_012048368.1, 690 aa)
- InfB, Translation initiation factor IF-2, a GTPase (COG0532): CBO_RS11820 (WP_003388357.1, 688 aa)
- PrfB, Protein chain release factor PrfB (COG1186): CBO_RS01050 (WP_156226186.1, 366 aa)
- SelB, Selenocysteine-specific translation elongation factor SelB (COG3276): CBO_RS14585 (WP_012048014.1, 635 aa)
- PrfC, Peptide chain release factor RF-3 (COG4108): CBO_RS16470 (WP_012048268.1, 529 aa)
Not found in this genome: SUI1 (COG0023), SUI2 (COG1093), GCD2 (COG1184), eRF1 (COG1503), GCD7 (COG1601), TIF6 (COG1976), EFB1 (COG2092), TEF1 (COG5256), GCD11 (COG5257)
